One subsystem of EMBL GEMs Methylophaga thiooxydans DMS010, a genome-scale metabolic model of Methylophaga thiooxydans DMS010: 4 reactions and 4 genes.
The model file names no subsystems; reactions are grouped by the subsystem or pathway that their identifiers have in BiGG, VMH, KEGG or MetaCyc, so a group may be only a fragment of its pathway.

1. Methylglyoxal synthase, EC 4.2.3.3
   Dihydroxyacetone phosphate -> Methylglyoxal + Phosphate  (cytosol)
   Genes: none (spontaneous)

2. L-Lactaldehyde:NADP+ 1-oxidoreductase, EC 1.2.1.49
   H+ + Methylglyoxal + NADPH -> L-Lactaldehyde + NADP+  (cytosol)

3. Lactoylglutathione lyase, EC 4.4.1.5
   Reduced glutathione + Methylglyoxal -> (R)-S-Lactoylglutathione  (cytosol)
   Genes: WP_008290494.1 or WP_008290568.1

4. Hydroxyacylglutathione hydrolase, EC 3.1.2.6
   H2O + (R)-S-Lactoylglutathione -> Reduced glutathione + H+ + D-Lactate  (cytosol)
   Genes: WP_008290076.1 or WP_008291113.1

Subsystem: Methylglyoxal Metabolism